Riboflavin biosynthesis in Halomonas cerina

Class: Cofactor biosynthesis. Proteins placed by automatic annotation (unreviewed entries).

Sub-pathway: 2-hydroxy-3-oxobutyl phosphate from D-ribulose 5-phosphate
Step 1 of 1: 3,4-dihydroxy-2-butanone-4-phosphate synthase (EC 4.1.99.12). Genes: ribB (FHR94_000843, A0A839V7Y9)
  D-ribulose 5-phosphate = (2S)-2-hydroxy-3-oxobutyl phosphate + formate + H(+) [RHEA:18457]

Sub-pathway: 5-amino-6-(D-ribitylamino)uracil from GTP
Step 1 of 4: GTP cyclohydrolase II (EC 3.5.4.25). Genes: ribA (FHR94_001407, A0A839VCE0)
  GTP + 4 H2O = 2,5-diamino-6-hydroxy-4-(5-phosphoribosylamino)-pyrimidine + formate + 2 phosphate + 3 H(+) [RHEA:23704]
Step 2 of 4: diaminohydroxyphosphoribosylaminopyrimidine deaminase (EC 3.5.4.26); 5-amino-6-(5-phosphoribosylamino)uracil reductase (EC 1.1.1.193). Genes: FHR94_000842 (A0A839V6H4)
  2,5-diamino-6-hydroxy-4-(5-phosphoribosylamino)-pyrimidine + H2O + H(+) = 5-amino-6-(5-phospho-D-ribosylamino)uracil + NH4(+) [RHEA:21868]
  5-amino-6-(5-phospho-D-ribitylamino)uracil + NADP(+) = 5-amino-6-(5-phospho-D-ribosylamino)uracil + NADPH + H(+) [RHEA:17845]

Sub-pathway: riboflavin from 2-hydroxy-3-oxobutyl phosphate and 5-amino-6-(D-ribitylamino)uracil
Step 1 of 2: 6,7-dimethyl-8-ribityllumazine synthase (EC 2.5.1.78). Genes: ribH (FHR94_000844, A0A839V6N3)
  (2S)-2-hydroxy-3-oxobutyl phosphate + 5-amino-6-(D-ribitylamino)uracil = 6,7-dimethyl-8-(1-D-ribityl)lumazine + phosphate + 2 H2O + H(+) [RHEA:26152]
